Reactions with no subsystem in Salimicrobium flavidum DSM 23127
Subsystem of EMBL GEMs Salimicrobium flavidum DSM 23127, a genome-scale metabolic model of Salimicrobium flavidum DSM 23127. It holds 23 reactions and 15 genes.

1. Alcohol dehydrogenase (propanol), EC 1.1.1.202
   Nicotinamide adenine dinucleotide + 1-Propanol <=> H+ + Nicotinamide adenine dinucleotide - reduced + Propanal  (cytosol)
   Genes: WP_076557571.1

2. Alcohol dehydrogenase (butanol) NADP depnedent, EC 1.1.1, 1.1.1.-, 1.1.1.1
   Nicotinamide adenine dinucleotide phosphate + Butanol => Butanal + H+ + Nicotinamide adenine dinucleotide phosphate - reduced  (cytosol)
   Genes: WP_076560680.1

3. 3 hydroxyacyl CoA dehydratase  3 hydroxydodecanoyl CoA
   (S)-3-Hydroxydodecanoyl-CoA <=> H2O + Trans Dodec 2 enoyl CoA  (cytosol)
   Genes: WP_076558322.1 or WP_076559397.1

4. NAD(P)H-flavin oxidoreductase, EC 1.5.1.39
   Reduced FMN + Nicotinamide adenine dinucleotide phosphate => FMN + H+ + Nicotinamide adenine dinucleotide phosphate - reduced  (cytosol)
   Genes: WP_076559957.1

5. 3 hydroxyacyl CoA dehydrogenase  acetoacetyl CoA
   Acetoacetyl-CoA + H+ + Nicotinamide adenine dinucleotide - reduced <=> Nicotinamide adenine dinucleotide + S 3 Hydroxybutyryl CoA  (cytosol)
   Genes: WP_076557247.1 or WP_076557877.1

6. 3 hydroxyacyl CoA dehydratase  3 hydroxybutanoyl CoA
   S 3 Hydroxybutyryl CoA <=> Crotonoyl-CoA + H2O  (cytosol)
   Genes: WP_076558322.1 or WP_076559397.1

7. 2-hydroxyhepta-2,4-diene-1,7-dioate isomerase
   2-Hydroxyhepta-2-4-dienedioate <=> 2-Oxohept-3-ene-1,7-dioate  (cytosol)

8. IMP cyclohydrolase, EC 3.5.4.10
   5-Formamido-1-(5-phospho-D-ribosyl)imidazole-4-carboxamide => H2O + IMP  (cytosol)
   Genes: WP_076560215.1

9. Acetohydroxy acid isomeroreductase, EC 1.1.1.86
   (S)-2-Acetolactate + H+ + Nicotinamide adenine dinucleotide phosphate - reduced => (R)-2,3-Dihydroxy-3-methylbutanoate + Nicotinamide adenine dinucleotide phosphate  (cytosol)
   Genes: WP_076556853.1

10. 3-ketoacyl-CoA thiolase, EC 2.3.1.9
   3-Oxohexanoyl-CoA + Coenzyme A => Acetyl-CoA + Butanoyl-CoA  (cytosol)
   Genes: WP_076560937.1

11. Hydroxymethylglutaryl CoA synthase (ir), EC 2.3.3.10
   Acetoacetyl-CoA + Acetyl-CoA + H2O => Coenzyme A + H+ + Hydroxymethylglutaryl CoA  (cytosol)

12. 3-ketoacyl-CoA thiolase, EC 2.3.1.9
   3-Oxooctanoyl-CoA + Coenzyme A => Acetyl-CoA + Hexanoyl-CoA (n-C6:0CoA)  (cytosol)
   Genes: WP_076560937.1

13. 3-ketoacyl-CoA thiolase, EC 2.3.1.9
   3-Oxodecanoyl-CoA + Coenzyme A => Acetyl-CoA + Octanoyl-CoA (n-C8:0CoA)  (cytosol)
   Genes: WP_076560937.1

14. 3-ketoacyl-CoA thiolase, EC 2.3.1.9
   3-Oxododecanoyl-CoA + Coenzyme A => Acetyl-CoA + Decanoyl-CoA (n-C10:0CoA)  (cytosol)
   Genes: WP_076560937.1

15. 3-ketoacyl-CoA thiolase, EC 2.3.1.9
   3-Oxotetradecanoyl-CoA + Coenzyme A => Acetyl-CoA + Dodecanoyl-CoA (n-C12:0CoA)  (cytosol)
   Genes: WP_076560937.1

16. 3-ketoacyl-CoA thiolase, EC 2.3.1.9
   3-Oxohexadecanoyl-CoA + Coenzyme A => Acetyl-CoA + Tetradecanoyl-CoA (n-C14:0CoA)  (cytosol)
   Genes: WP_076560937.1

17. Nicotinate phosphoribosyltransferase
   Nicotinate D-ribonucleotide + Diphosphate <=> H+ + Nicotinate + 5-Phospho-alpha-D-ribose 1-diphosphate  (cytosol)

18. Phosphoglycerate kinase
   3-Phospho-D-glyceroyl phosphate + ADP <=> 3-Phospho-D-glycerate + ATP  (cytosol)
   Genes: WP_076557785.1

19. Phosphoglycerate mutase, EC 5.4.2.12
   3-Phospho-D-glycerate <=> D-Glycerate 2-phosphate  (cytosol)
   Genes: WP_076557790.1 or WP_076560036.1

20. SCYSSL
   2 Reduced glutathione + S-Sulfo-L-cysteine <=> L-Cysteine + Oxidized glutathione + H+ + Sulfite  (cytosol)

21. O succinylhomoserine lyase  L cysteine
   L-Cysteine + O-Succinyl-L-homoserine => H+ + Succinate + L Cystathionine  (cytosol)
   Genes: WP_076558724.1

22. Cystathionine g lyase
   H2O + L Cystathionine => 2-Oxobutanoate + L-Cysteine + Ammonium  (cytosol)
   Genes: WP_076560005.1

23. Biomass reaction
   0.000215957 10-Formyltetrahydrofolate + 0.497466 L-Alanine + 0.000215957 S-Adenosyl-L-methionine + 0.286451 L-Arginine + 0.233442 L-Asparagine + 0.233442 L-Aspartate + 52.4155 ATP + 0.00504062 Calcium + 0.00504062 Chloride + 0.000557809 Coenzyme A + 9.68419e-05 Co2+ + 0.129292 CTP + 0.000686609 Cu2+ + 0.0886878 L-Cysteine + 0.0253397 DATP + 0.0261638 DCTP + 0.0261638 DGTP + 0.0253397 DTTP + 0.000215957 Flavin adenine dinucleotide oxidized + 0.00650293 Fe2+ + 0.00756142 Fe3+ + 0.254849 L-Glutamine + 0.254849 L-Glutamate + 0.59329 Glycine + 0.208303 GTP + 47.0666 H2O + 0.0917461 L-Histidine + 0.281354 L-Isoleucine + 0.189029 Potassium + 0.436303 L-Leucine + 0.332324 L-Lysine + 0.148832 L-Methionine + 0.00840103 Magnesium + 0.000215957 5,10-Methylenetetrahydrofolate + 0.000669178 Mn2+ + 9.68419e-05 Menaquinol 8 + 0.00177318 Nicotinamide adenine dinucleotide + 0.000432883 Nicotinamide adenine dinucleotide phosphate + 0.179414 L-Phenylalanine + 0.214074 L-Proline + 0.000215957 Pyridoxal 5'-phosphate + 0.000215957 Riboflavin + 0.208977 L-Serine + 0.004201 Sulfate + 0.000215957 5,6,7,8-Tetrahydrofolate + 0.000215957 Thiamine diphosphate + 0.245675 L-Threonine + 0.0550478 L-Tryptophan + 0.133541 L-Tyrosine + 0.0968419 Undecaprenyl-diphospho-N-acetylmuramoyl-(N-acetylglucosamine)-L-ala-D-glu-meso-2,6-diaminopimeloyl-D-ala-D-ala + 0.139553 UTP + 0.409798 L-Valine + 0.000330231 Zinc => 52.2462 ADP + 52.2462 H+ + 52.242 Phosphate + 0.749462 Diphosphate  (cytosol)